Organism: Gemmobacter caeni. Proteins placed by automatic annotation (unreviewed entries).

Sub-pathway: isopentenyl diphosphate from 1-deoxy-D-xylulose 5-phosphate
Step 1 of 6: 1-deoxy-D-xylulose-5-phosphate reductoisomerase (EC 1.1.1.267). Genes: dxr (C8N34_10993, A0A2T6AXS4)
  2-C-methyl-D-erythritol 4-phosphate + NADP(+) = 1-deoxy-D-xylulose 5-phosphate + NADPH + H(+) [RHEA:13717]
Step 3 of 6: 4-(cytidine 5'-diphospho)-2-C-methyl-D-erythritol kinase (EC 2.7.1.148). Genes: ispE (C8N34_10399, A0A2T6B6B4)
  4-CDP-2-C-methyl-D-erythritol + ATP = 4-CDP-2-C-methyl-D-erythritol 2-phosphate + ADP + H(+) [RHEA:18437]
Step 4 of 6: 2-C-methyl-D-erythritol 2,4-cyclodiphosphate synthase (EC 4.6.1.12); 2-C-methyl-D-erythritol 4-phosphate cytidylyltransferase (EC 2.7.7.60). Genes: ispDF (C8N34_10148, A0A2T6BAU3)
  4-CDP-2-C-methyl-D-erythritol 2-phosphate = 2-C-methyl-D-erythritol 2,4-cyclic diphosphate + CMP [RHEA:23864]
  2-C-methyl-D-erythritol 4-phosphate + CTP + H(+) = 4-CDP-2-C-methyl-D-erythritol + diphosphate [RHEA:13429]
Step 5 of 6: (E)-4-hydroxy-3-methylbut-2-enyl-diphosphate synthase (flavodoxin) (EC 1.17.7.3). Genes: ispG (C8N34_101276, A0A2T6BB95)
  (2E)-4-hydroxy-3-methylbut-2-enyl diphosphate + oxidized [flavodoxin] + H2O + 2 H(+) = 2-C-methyl-D-erythritol 2,4-cyclic diphosphate + reduced [flavodoxin] [RHEA:43604]
Step 6 of 6: 4-hydroxy-3-methylbut-2-enyl diphosphate reductase (EC 1.17.7.4). Genes: ispH (C8N34_10330, A0A2T6B622)
  dimethylallyl diphosphate + 2 oxidized [2Fe-2S]-[ferredoxin] + H2O = (2E)-4-hydroxy-3-methylbut-2-enyl diphosphate + 2 reduced [2Fe-2S]-[ferredoxin] + 2 H(+) [RHEA:24825]
  isopentenyl diphosphate + 2 oxidized [2Fe-2S]-[ferredoxin] + H2O = (2E)-4-hydroxy-3-methylbut-2-enyl diphosphate + 2 reduced [2Fe-2S]-[ferredoxin] + 2 H(+) [RHEA:24488]

Pathway: isopentenyl diphosphate biosynthesis via DXP pathway (isoprenoid biosynthesis) in Gemmobacter caeni.
